Regulon: LOC104113005 targets
Species: Nicotiana tomentosiformis
Database: PlantRegMap

Genes with the motif in their promoter (1595):
LOC104084475, LOC104084514, LOC104084519, LOC104084526, LOC104084560, LOC104084602, LOC104084613, LOC104084619, LOC104084665, LOC104084737, LOC104084745, LOC104084749, LOC104084753, LOC104084764, LOC104084772, LOC104084773, LOC104084781, LOC104084792, LOC104084806, LOC104084808, LOC104084816, LOC104084875, LOC104084884, LOC104084894, LOC104084896,
LOC104084958, LOC104084964, LOC104084970, LOC104084979, LOC104084991, LOC104085001, LOC104085007, LOC104085009, LOC104085027, LOC104085038, LOC104085061, LOC104085165, LOC104085166, LOC104085177, LOC104085246, LOC104085289, LOC104085291, LOC104085303, LOC104085354, LOC104085369, LOC104085402, LOC104085405, LOC104085436, LOC104085437, LOC104085440,
LOC104085442, LOC104085451, LOC104085482, LOC104085485, LOC104085515, LOC104085525, LOC104085526, LOC104085536, LOC104085538, LOC104085543, LOC104085572, LOC104085575, LOC104085647, LOC104085712, LOC104085755, LOC104085794, LOC104085803, LOC104085849, LOC104085891, LOC104085949, LOC104085979, LOC104086002, LOC104086003, LOC104086017, LOC104086022,
LOC104086067, LOC104086126, LOC104086141, LOC104086145, LOC104086171, LOC104086178, LOC104086232, LOC104086245, LOC104086264, LOC104086268, LOC104086332, LOC104086446, LOC104086454, LOC104086472, LOC104086473, LOC104086474, LOC104086509, LOC104086574, LOC104086577, LOC104086608, LOC104086660, LOC104086712, LOC104086719, LOC104086767, LOC104086770,
LOC104086804, LOC104086822, LOC104086851, LOC104086853, LOC104086882, LOC104086895, LOC104086919, LOC104086922, LOC104086942, LOC104086954, LOC104086973, LOC104086981, LOC104086992, LOC104087006, LOC104087020, LOC104087039, LOC104087067, LOC104087077, LOC104087101, LOC104087152, LOC104087250, LOC104087254, LOC104087364, LOC104087367, LOC104087446,
LOC104087459, LOC104087471, LOC104087497, LOC104087500, LOC104087504, LOC104087508, LOC104087529, LOC104087538, LOC104087550, LOC104087557, LOC104087558, LOC104087572, LOC104087574, LOC104087675, LOC104087684, LOC104087706, LOC104087712, LOC104087719, LOC104087742, LOC104087778, LOC104087779, LOC104087852, LOC104087874, LOC104087891, LOC104087892,
LOC104087901, LOC104087925, LOC104087926, LOC104087929, LOC104087934, LOC104087936, LOC104087948, LOC104087970, LOC104087988, LOC104087989, LOC104088016, LOC104088037, LOC104088080, LOC104088120, LOC104088152, LOC104088160, LOC104088166, LOC104088180, LOC104088183, LOC104088221, LOC104088233, LOC104088271, LOC104088320, LOC104088340, LOC104088365,
LOC104088380, LOC104088399, LOC104088411, LOC104088426, LOC104088439, LOC104088518, LOC104088524, LOC104088555, LOC104088558, LOC104088561, LOC104088570, LOC104088590, LOC104088655, LOC104088673, LOC104088674, LOC104088681, LOC104088714, LOC104088744, LOC104088769, LOC104088829, LOC104088894, LOC104088901, LOC104088925, LOC104088987, LOC104089011,
LOC104089019, LOC104089048, LOC104089061, LOC104089108, LOC104089140, LOC104089180, LOC104089194, LOC104089255, LOC104089281, LOC104089351, LOC104089464, LOC104089522, LOC104089543, LOC104089556, LOC104089575, LOC104089602, LOC104089606, LOC104089631, LOC104089676, LOC104089695, LOC104089717, LOC104089732, LOC104089745, LOC104089777, LOC104089791,
LOC104089831, LOC104089835, LOC104089844, LOC104089879, LOC104089890, LOC104089921, LOC104089959, LOC104089979, LOC104090042, LOC104090065, LOC104090074, LOC104090084, LOC104090103, LOC104090104, LOC104090115, LOC104090131, LOC104090174, LOC104090194, LOC104090230, LOC104090241, LOC104090251, LOC104090255, LOC104090271, LOC104090411, LOC104090449,
LOC104090450, LOC104090518, LOC104090556, LOC104090608, LOC104090620, LOC104090659, LOC104090662, LOC104090663, LOC104090714, LOC104090732, LOC104090740, LOC104090752, LOC104090754, LOC104090778, LOC104090799, LOC104090827, LOC104090852, LOC104090908, LOC104090983, LOC104091070, LOC104091089, LOC104091105, LOC104091129, LOC104091131, LOC104091158,
LOC104091169, LOC104091269, LOC104091296, LOC104091307, LOC104091310, LOC104091325, LOC104091346, LOC104091373, LOC104091375, LOC104091465, LOC104091515, LOC104091522, LOC104091537, LOC104091590, LOC104091603, LOC104091615, LOC104091617, LOC104091646, LOC104091648, LOC104091653, LOC104091673, LOC104091721, LOC104091730, LOC104091750, LOC104091800,
LOC104091802, LOC104091858, LOC104091878, LOC104091884, LOC104091966, LOC104091979, LOC104092052, LOC104092072, LOC104092075, LOC104092101, LOC104092111, LOC104092153, LOC104092198, LOC104092223, LOC104092238, LOC104092264, LOC104092298, LOC104092346, LOC104092354, LOC104092356, LOC104092360, LOC104092450, LOC104092531, LOC104092589, LOC104092615,
LOC104092619, LOC104092622, LOC104092623, LOC104092665, LOC104092672, LOC104092710, LOC104092722, LOC104092751, LOC104092752, LOC104092753, LOC104092754, LOC104092755, LOC104092768, LOC104092880, LOC104092897, LOC104092945, LOC104092971, LOC104092973, LOC104093041, LOC104093069, LOC104093095, LOC104093100, LOC104093140, LOC104093170, LOC104093180,
LOC104093182, LOC104093188, LOC104093296, LOC104093313, LOC104093362, LOC104093388, LOC104093408, LOC104093413, LOC104093433, LOC104093434, LOC104093455, LOC104093466, LOC104093502, LOC104093536, LOC104093559, LOC104093561, LOC104093569, LOC104093575, LOC104093585, LOC104093672, LOC104093715, LOC104093729, LOC104093745, LOC104093776, LOC104093791,
LOC104093802, LOC104093890, LOC104093938, LOC104093961, LOC104093969, LOC104094000, LOC104094014, LOC104094017, LOC104094028, LOC104094049, LOC104094057, LOC104094067, LOC104094140, LOC104094192, LOC104094235, LOC104094255, LOC104094287, LOC104094308, LOC104094316, LOC104094342, LOC104094379, LOC104094418, LOC104094438, LOC104094443, LOC104094467,
LOC104094547, LOC104094564, LOC104094578, LOC104094606, LOC104094682, LOC104094719, LOC104094724, LOC104094735, LOC104094772, LOC104094779, LOC104094814, LOC104094839, LOC104094845, LOC104094846, LOC104094865, LOC104094898, LOC104094919, LOC104094928, LOC104094947, LOC104094990, LOC104095009, LOC104095062, LOC104095082, LOC104095092, LOC104095133,
LOC104095203, LOC104095208, LOC104095222, LOC104095236, LOC104095244, LOC104095257, LOC104095269, LOC104095275, LOC104095321, LOC104095336, LOC104095346, LOC104095360, LOC104095367, LOC104095370, LOC104095372, LOC104095374, LOC104095378, LOC104095461, LOC104095471, LOC104095543, LOC104095564, LOC104095585, LOC104095618, LOC104095646, LOC104095651,
LOC104095653, LOC104095657, LOC104095670, LOC104095684, LOC104095773, LOC104095802, LOC104095815, LOC104095864, LOC104095896, LOC104095943, LOC104095972, LOC104096043, LOC104096049, LOC104096052, LOC104096060, LOC104096076, LOC104096088, LOC104096131, LOC104096194, LOC104096223, LOC104096233, LOC104096235, LOC104096287, LOC104096337, LOC104096368,
LOC104096424, LOC104096444, LOC104096462, LOC104096491, LOC104096512, LOC104096538, LOC104096566, LOC104096577, LOC104096579, LOC104096600, LOC104096603, LOC104096610, LOC104096614, LOC104096651, LOC104096688, LOC104096730, LOC104096738, LOC104096746, LOC104096787, LOC104096870, LOC104096903, LOC104096917, LOC104096966, LOC104096968, LOC104096981,
LOC104096997, LOC104097001, LOC104097002, LOC104097019, LOC104097021, LOC104097049, LOC104097065, LOC104097070, LOC104097088, LOC104097114, LOC104097190, LOC104097192, LOC104097197, LOC104097199, LOC104097204, LOC104097222, LOC104097245, LOC104097300, LOC104097317, LOC104097333, LOC104097336, LOC104097342, LOC104097363, LOC104097375, LOC104097390,
LOC104097405, LOC104097468, LOC104097507, LOC104097515, LOC104097532, LOC104097538, LOC104097631, LOC104097654, LOC104097671, LOC104097744, LOC104097780, LOC104097787, LOC104097802, LOC104097808, LOC104097874, LOC104097883, LOC104097889, LOC104097899, LOC104097902, LOC104097906, LOC104097988, LOC104097989, LOC104097998, LOC104098012, LOC104098076,
LOC104098097, LOC104098115, LOC104098118, LOC104098143, LOC104098176, LOC104098191, LOC104098207, LOC104098216, LOC104098277, LOC104098296, LOC104098318, LOC104098330, LOC104098334, LOC104098359, LOC104098364, LOC104098373, LOC104098382, LOC104098405, LOC104098446, LOC104098490, LOC104098494, LOC104098510, LOC104098524, LOC104098563, LOC104098624,
LOC104098634, LOC104098645, LOC104098652, LOC104098662, LOC104098665, LOC104098727, LOC104098733, LOC104098784, LOC104098850, LOC104098890, LOC104098915, LOC104098928, LOC104098945, LOC104098977, LOC104098990, LOC104099033, LOC104099034, LOC104099040, LOC104099041, LOC104099110, LOC104099120, LOC104099147, LOC104099148, LOC104099149, LOC104099157,
LOC104099165, LOC104099170, LOC104099198, LOC104099213, LOC104099221, LOC104099225, LOC104099228, LOC104099258, LOC104099271, LOC104099304, LOC104099311, LOC104099312, LOC104099343, LOC104099375, LOC104099383, LOC104099392, LOC104099419, LOC104099439, LOC104099470, LOC104099482, LOC104099493, LOC104099522, LOC104099543, LOC104099546, LOC104099559,
LOC104099574, LOC104099598, LOC104099602, LOC104099603, LOC104099624, LOC104099633, LOC104099661, LOC104099691, LOC104099713, LOC104099748, LOC104099770, LOC104099774, LOC104099871, LOC104099873, LOC104099881, LOC104099891, LOC104099936, LOC104100007, LOC104100022, LOC104100048, LOC104100082, LOC104100084, LOC104100106, LOC104100115, LOC104100121,
LOC104100220, LOC104100226, LOC104100269, LOC104100274, LOC104100281, LOC104100290, LOC104100309, LOC104100356, LOC104100361, LOC104100399, LOC104100418, LOC104100419, LOC104100434, LOC104100442, LOC104100463, LOC104100488, LOC104100511, LOC104100546, LOC104100547, LOC104100564, LOC104100580, LOC104100596, LOC104100607, LOC104100612, LOC104100639,
LOC104100796, LOC104100805, LOC104100823, LOC104100840, LOC104100856, LOC104100867, LOC104100880, LOC104100889, LOC104100897, LOC104100919, LOC104100942, LOC104100971, LOC104100999, LOC104101013, LOC104101033, LOC104101042, LOC104101061, LOC104101088, LOC104101106, LOC104101137, LOC104101166, LOC104101180, LOC104101207, LOC104101241, LOC104101343,
LOC104101355, LOC104101385, LOC104101415, LOC104101428, LOC104101462, LOC104101468, LOC104101469, LOC104101478, LOC104101528, LOC104101538, LOC104101567, LOC104101582, LOC104101614, LOC104101622, LOC104101625, LOC104101643, LOC104101678, LOC104101682, LOC104101703, LOC104101734, LOC104101746, LOC104101757, LOC104101761, LOC104101783, LOC104101792,
LOC104101795, LOC104101896, LOC104101919, LOC104101975, LOC104101979, LOC104101995, LOC104102042, LOC104102081, LOC104102084, LOC104102123, LOC104102146, LOC104102149, LOC104102165, LOC104102168, LOC104102218, LOC104102221, LOC104102222, LOC104102232, LOC104102233, LOC104102236, LOC104102239, LOC104102273, LOC104102283, LOC104102363, LOC104102364,
LOC104102370, LOC104102373, LOC104102439, LOC104102440, LOC104102459, LOC104102469, LOC104102489, LOC104102497, LOC104102501, LOC104102505, LOC104102531, LOC104102536, LOC104102589, LOC104102607, LOC104102652, LOC104102691, LOC104102698, LOC104102706, LOC104102756, LOC104102758, LOC104102772, LOC104102788, LOC104102835, LOC104102862, LOC104102864,
LOC104102884, LOC104102905, LOC104102920, LOC104103023, LOC104103028, LOC104103098, LOC104103104, LOC104103128, LOC104103129, LOC104103181, LOC104103230, LOC104103256, LOC104103268, LOC104103330, LOC104103382, LOC104103383, LOC104103397, LOC104103409, LOC104103425, LOC104103440, LOC104103455, LOC104103456, LOC104103542, LOC104103596, LOC104103623,
LOC104103657, LOC104103681, LOC104103698, LOC104103729, LOC104103735, LOC104103751, LOC104103768, LOC104103811, LOC104103880, LOC104103889, LOC104103900, LOC104103922, LOC104103926, LOC104104002, LOC104104078, LOC104104198, LOC104104232, LOC104104261, LOC104104300, LOC104104303, LOC104104338, LOC104104362, LOC104104375, LOC104104381, LOC104104397,
LOC104104488, LOC104104492, LOC104104496, LOC104104571, LOC104104599, LOC104104615, LOC104104622, LOC104104657, LOC104104700, LOC104104747, LOC104104775, LOC104104782, LOC104104784, LOC104104811, LOC104104866, LOC104104904, LOC104104958, LOC104104989, LOC104104992, LOC104105038, LOC104105066, LOC104105073, LOC104105120, LOC104105142, LOC104105148,
LOC104105155, LOC104105164, LOC104105174, LOC104105193, LOC104105203, LOC104105217, LOC104105234, LOC104105266, LOC104105275, LOC104105281, LOC104105299, LOC104105304, LOC104105401, LOC104105473, LOC104105484, LOC104105489, LOC104105499, LOC104105527, LOC104105556, LOC104105622, LOC104105623, LOC104105631, LOC104105644, LOC104105667, LOC104105759,
LOC104105770, LOC104105771, LOC104105807, LOC104105836, LOC104105865, LOC104105922, LOC104105967, LOC104105974, LOC104105976, LOC104105993, LOC104106032, LOC104106033, LOC104106074, LOC104106115, LOC104106181, LOC104106192, LOC104106199, LOC104106241, LOC104106251, LOC104106265, LOC104106269, LOC104106315, LOC104106323, LOC104106477, LOC104106571,
LOC104106586, LOC104106608, LOC104106620, LOC104106632, LOC104106648, LOC104106669, LOC104106670, LOC104106737, LOC104106742, LOC104106780, LOC104106798, LOC104106819, LOC104106867, LOC104106890, LOC104106902, LOC104106907, LOC104106914, LOC104106991, LOC104106999, LOC104107000, LOC104107028, LOC104107056, LOC104107069, LOC104107077, LOC104107180,
LOC104107211, LOC104107254, LOC104107255, LOC104107268, LOC104107354, LOC104107359, LOC104107395, LOC104107410, LOC104107411, LOC104107423, LOC104107436, LOC104107454, LOC104107458, LOC104107470, LOC104107542, LOC104107547, LOC104107553, LOC104107586, LOC104107643, LOC104107663, LOC104107676, LOC104107686, LOC104107705, LOC104107708, LOC104107709,
LOC104107726, LOC104107771, LOC104107783, LOC104107789, LOC104107800, LOC104107860, LOC104107872, LOC104107903, LOC104107917, LOC104107923, LOC104107928, LOC104107942, LOC104107958, LOC104107968, LOC104107982, LOC104107996, LOC104107997, LOC104108017, LOC104108065, LOC104108091, LOC104108092, LOC104108100, LOC104108119, LOC104108133, LOC104108151,
LOC104108198, LOC104108200, LOC104108246, LOC104108275, LOC104108276, LOC104108305, LOC104108324, LOC104108388, LOC104108405, LOC104108417, LOC104108448, LOC104108453, LOC104108546, LOC104108582, LOC104108586, LOC104108611, LOC104108688, LOC104108774, LOC104108777, LOC104108814, LOC104108849, LOC104108886, LOC104108931, LOC104108964, LOC104108969,
LOC104109010, LOC104109028, LOC104109035, LOC104109042, LOC104109058, LOC104109080, LOC104109085, LOC104109088, LOC104109128, LOC104109145, LOC104109197, LOC104109198, LOC104109210, LOC104109247, LOC104109268, LOC104109280, LOC104109315, LOC104109320, LOC104109356, LOC104109417, LOC104109446, LOC104109451, LOC104109458, LOC104109464, LOC104109478,
LOC104109501, LOC104109524, LOC104109538, LOC104109552, LOC104109602, LOC104109608, LOC104109617, LOC104109626, LOC104109642, LOC104109668, LOC104109695, LOC104109732, LOC104109744, LOC104109745, LOC104109767, LOC104109807, LOC104109823, LOC104109852, LOC104109870, LOC104109872, LOC104109922, LOC104109967, LOC104109969, LOC104110035, LOC104110041,
LOC104110104, LOC104110175, LOC104110186, LOC104110189, LOC104110226, LOC104110229, LOC104110278, LOC104110301, LOC104110308, LOC104110339, LOC104110344, LOC104110350, LOC104110352, LOC104110366, LOC104110368, LOC104110383, LOC104110387, LOC104110408, LOC104110414, LOC104110444, LOC104110449, LOC104110460, LOC104110462, LOC104110479, LOC104110530,
LOC104110543, LOC104110590, LOC104110606, LOC104110628, LOC104110642, LOC104110663, LOC104110665, LOC104110698, LOC104110700, LOC104110704, LOC104110709, LOC104110777, LOC104110788, LOC104110791, LOC104110804, LOC104110818, LOC104110855, LOC104110868, LOC104110885, LOC104110978, LOC104110990, LOC104111031, LOC104111051, LOC104111055, LOC104111076,
LOC104111083, LOC104111127, LOC104111130, LOC104111156, LOC104111162, LOC104111249, LOC104111290, LOC104111314, LOC104111337, LOC104111346, LOC104111403, LOC104111414, LOC104111431, LOC104111469, LOC104111482, LOC104111494, LOC104111501, LOC104111504, LOC104111515, LOC104111535, LOC104111537, LOC104111538, LOC104111546, LOC104111565, LOC104111567,
LOC104111575, LOC104111580, LOC104111650, LOC104111654, LOC104111656, LOC104111683, LOC104111701, LOC104111741, LOC104111752, LOC104111756, LOC104111777, LOC104111781, LOC104111791, LOC104111813, LOC104111828, LOC104111848, LOC104111876, LOC104111877, LOC104111906, LOC104111930, LOC104111942, LOC104111963, LOC104111993, LOC104112007, LOC104112060,
LOC104112176, LOC104112181, LOC104112185, LOC104112202, LOC104112211, LOC104112257, LOC104112265, LOC104112275, LOC104112276, LOC104112280, LOC104112290, LOC104112297, LOC104112304, LOC104112355, LOC104112359, LOC104112368, LOC104112379, LOC104112388, LOC104112396, LOC104112439, LOC104112444, LOC104112455, LOC104112546, LOC104112564, LOC104112582,
LOC104112601, LOC104112642, LOC104112655, LOC104112673, LOC104112682, LOC104112685, LOC104112731, LOC104112751, LOC104112827, LOC104112881, LOC104112909, LOC104112911, LOC104112918, LOC104112938, LOC104112976, LOC104112984, LOC104113014, LOC104113024, LOC104113102, LOC104113154, LOC104113157, LOC104113247, LOC104113303, LOC104113308, LOC104113312,
LOC104113323, LOC104113372, LOC104113377, LOC104113384, LOC104113462, LOC104113476, LOC104113497, LOC104113532, LOC104113535, LOC104113573, LOC104113625, LOC104113628, LOC104113631, LOC104113635, LOC104113638, LOC104113641, LOC104113661, LOC104113664, LOC104113680, LOC104113684, LOC104113743, LOC104113744, LOC104113757, LOC104113761, LOC104113791,
LOC104113809, LOC104113860, LOC104113887, LOC104113900, LOC104113916, LOC104113967, LOC104113985, LOC104113991, LOC104114005, LOC104114068, LOC104114077, LOC104114081, LOC104114133, LOC104114166, LOC104114172, LOC104114176, LOC104114178, LOC104114185, LOC104114186, LOC104114275, LOC104114284, LOC104114304, LOC104114338, LOC104114341, LOC104114346,
LOC104114348, LOC104114363, LOC104114365, LOC104114413, LOC104114416, LOC104114462, LOC104114519, LOC104114524, LOC104114558, LOC104114575, LOC104114581, LOC104114594, LOC104114623, LOC104114659, LOC104114720, LOC104114751, LOC104114766, LOC104114797, LOC104114841, LOC104114844, LOC104114905, LOC104114913, LOC104114947, LOC104114948, LOC104114950,
LOC104114959, LOC104114966, LOC104114979, LOC104115013, LOC104115061, LOC104115074, LOC104115148, LOC104115171, LOC104115184, LOC104115186, LOC104115270, LOC104115320, LOC104115369, LOC104115419, LOC104115428, LOC104115434, LOC104115525, LOC104115534, LOC104115544, LOC104115558, LOC104115566, LOC104115607, LOC104115670, LOC104115736, LOC104115744,
LOC104115800, LOC104115802, LOC104115828, LOC104115837, LOC104115858, LOC104115868, LOC104115938, LOC104115940, LOC104115950, LOC104116015, LOC104116016, LOC104116053, LOC104116055, LOC104116069, LOC104116077, LOC104116146, LOC104116165, LOC104116192, LOC104116193, LOC104116213, LOC104116270, LOC104116287, LOC104116312, LOC104116322, LOC104116324,
LOC104116328, LOC104116350, LOC104116387, LOC104116410, LOC104116427, LOC104116522, LOC104116523, LOC104116528, LOC104116579, LOC104116582, LOC104116586, LOC104116591, LOC104116605, LOC104116627, LOC104116632, LOC104116684, LOC104116687, LOC104116711, LOC104116717, LOC104116749, LOC104116760, LOC104116767, LOC104116768, LOC104116785, LOC104116808,
LOC104116823, LOC104116844, LOC104116886, LOC104116920, LOC104116946, LOC104116960, LOC104116974, LOC104116986, LOC104116988, LOC104117016, LOC104117039, LOC104117064, LOC104117092, LOC104117095, LOC104117168, LOC104117261, LOC104117278, LOC104117281, LOC104117376, LOC104117436, LOC104117453, LOC104117463, LOC104117531, LOC104117654, LOC104117668,
LOC104117669, LOC104117703, LOC104117747, LOC104117750, LOC104117826, LOC104117881, LOC104117891, LOC104117902, LOC104118017, LOC104118047, LOC104118055, LOC104118058, LOC104118065, LOC104118073, LOC104118080, LOC104118088, LOC104118115, LOC104118152, LOC104118161, LOC104118163, LOC104118167, LOC104118197, LOC104118200, LOC104118206, LOC104118236,
LOC104118400, LOC104118434, LOC104118449, LOC104118506, LOC104118521, LOC104118537, LOC104118573, LOC104118582, LOC104118597, LOC104118609, LOC104118611, LOC104118612, LOC104118617, LOC104118620, LOC104118630, LOC104118646, LOC104118689, LOC104118698, LOC104118700, LOC104118701, LOC104118742, LOC104118744, LOC104118787, LOC104118794, LOC104118807,
LOC104118829, LOC104118835, LOC104118843, LOC104118862, LOC104118881, LOC104118938, LOC104118950, LOC104118961, LOC104118990, LOC104119030, LOC104119059, LOC104119088, LOC104119130, LOC104119151, LOC104119157, LOC104119160, LOC104119162, LOC104119164, LOC104119170, LOC104119210, LOC104119216, LOC104119220, LOC104119222, LOC104119248, LOC104119275,
LOC104119290, LOC104119305, LOC104119386, LOC104119392, LOC104119431, LOC104119432, LOC104119459, LOC104119534, LOC104119536, LOC104119542, LOC104119543, LOC104119596, LOC104119634, LOC104119682, LOC104119696, LOC104119718, LOC104119728, LOC104119750, LOC104119755, LOC104119832, LOC104119833, LOC104119839, LOC104119843, LOC104119859, LOC104119861,
LOC104119877, LOC104119882, LOC104119893, LOC104119895, LOC104119921, LOC104119951, LOC104119968, LOC104119979, LOC104119991, LOC104120029, LOC104120030, LOC104120048, LOC104120064, LOC104120096, LOC104120107, LOC104120141, LOC104120147, LOC104120153, LOC104120162, LOC104120166, LOC104120168, LOC104120190, LOC104120206, LOC104120219, LOC104120244,
LOC104120261, LOC104120264, LOC104120310, LOC104120325, LOC104120330, LOC104120359, LOC104120369, LOC104120392, LOC104120428, LOC104120430, LOC104120431, LOC104120509, LOC104120538, LOC104120539, LOC104120549, LOC104120566, LOC104120572, LOC104120578, LOC104120622, LOC104120634, LOC104120639, LOC104120687, LOC104120702, LOC104120704, LOC104120731,
LOC104120738, LOC104120771, LOC104120818, LOC104120840, LOC104120857, LOC104120895, LOC104120943, LOC104120964, LOC104121000, LOC104121042, LOC104121053, LOC104121107, LOC104121132, LOC104121142, LOC104121155, LOC104121159, LOC104121206, LOC104121216, LOC104121227, LOC104121236, LOC104121255, LOC104121263, LOC104121276, LOC104121301, LOC104121346,
LOC104121361, LOC104121412, LOC104121422, LOC104121423, LOC104121484, LOC104121485, LOC104121502, LOC104121531, LOC104121558, LOC104121559, LOC104121568, LOC104121581, LOC104121607, LOC104121639, LOC104121675, LOC104121680, LOC104121688, LOC104121692, ndhH, NitoCp030, NitoCp040, NitoCp121, NitoCp122, psbK, rps14,
rps4, TRNAD-GUC, TRNAG-CCC, TRNAI-UAU, TRNAK-UUU, TRNAL-AAG, TRNAL-CAA, TRNAL-CAG, TRNAM-CAU, TRNAN-GUU, TRNAQ-UUG, TRNAR-UCU, TRNAS-AGA, TRNAS-GCU, TRNAT-UGU, TRNAY-GUA, trnI, trnQ, trnT, ycf4
